Organism: Vigna unguiculata

Inferred computationally, by protein orthology, from the curated rice pathway; names of forms and residue numbers follow that pathway's proteins.

Steps (the source gives no order; links and order are inferred where one step's product is used by another):

Step 1: aspartate kinase plastidic
Reaction: L-Asp + ATP -> 4-Phospho-L-aspartate + ADP
Takes place in: plastid stroma
Catalyst: aspartate kinase, aspartate kinase activity (EC 2.7.2.4)
Where:
  L-Asp = L-aspartate(1-)
  4-Phospho-L-aspartate = 4-phospho-L-aspartic acid
  aspartate kinase = any of Vigun04g105000.v1.2, Homologues of bifunctional aspartokinase/homoserine dehydrogenase (LOC_OS08G25390.1)
  Homologues of bifunctional aspartokinase/homoserine dehydrogenase (LOC_OS08G25390.1) = any of Vigun01g251100.v1.2, Vigun03g176400.v1.2
Leads to: step 2

Step 2: aspartate-semialdehyde dehydrogenase plastidic
Reaction: 4-Phospho-L-aspartate + NADPH + H+ -> L-Aspartate 4-semialdehyde + NADP+ + Pi
Takes place in: plastid stroma
Catalyst: Vigun03g009600.v1.2, aspartate-semialdehyde dehydrogenase (NADP+) activity (EC 1.2.1.11)
Where:
  L-Aspartate 4-semialdehyde = L-aspartic 4-semialdehyde
Follows, from another pathway: aspartate kinase
Leads to: step 3

Step 3: dihydrodipicolinate synthase plastidic
Reaction: L-Aspartate 4-semialdehyde + PYR -> 2,3-Dihydrodipicolinate + 2 H2O
Takes place in: plastid stroma
Catalyst: Homologues of dihydrodipicolinate synthase (LOC_OS04G18200.1), amine-lyase activity (EC 4.3.3)
Where:
  PYR = pyruvate
  2,3-Dihydrodipicolinate = (S)-2,3-dihydrodipicolinic acid
  Homologues of dihydrodipicolinate synthase (LOC_OS04G18200.1) = any of Vigun10g113600.v1.2, Vigun05g079000.v1.2
Leads to: step 4

Step 4: dihydrodipicolinate reductase plastidic
Reaction: 2,3-Dihydrodipicolinate + H+ + NAD(P)H -> L-2,3,4,5-Tetrahydrodipicolinate + NAD(P)+
Takes place in: plastid stroma
Catalyst: dihydrodipicolinate reductase, 4-hydroxy-tetrahydrodipicolinate reductase activity (EC 1.17.1.8)
Where:
  NAD(P)H = any of NADH, NADPH
  L-2,3,4,5-Tetrahydrodipicolinate = (S)-2,3,4,5-tetrahydrodipicolinate(2-)
  NAD(P)+ = any of NAD+, NADP+
  dihydrodipicolinate reductase = any of Homologues of dihydrodipicolinate reductase (LOC_OS02G24020.1), Vigun07g229500.v1.2
  Homologues of dihydrodipicolinate reductase (LOC_OS02G24020.1) = any of Vigun08g003200.v1.2, Vigun10g106000.v1.2
Follows, from another pathway: dihydrodipicolinate synthase
Leads to: step 5

Step 5: diaminopimelate aminotransferase plastidic
Reaction: L-2,3,4,5-Tetrahydrodipicolinate + L-Glu + H2O -> LL-2,6-Diaminopimelate + 2OG
Takes place in: plastid stroma
Catalyst: diaminopimelate aminotransferase, transaminase activity (EC 2.6.1)
Where:
  L-Glu = L-glutamate(1-)
  LL-2,6-Diaminopimelate = LL-2,6-diaminopimelic acid
  2OG = 2-oxoglutarate(2-)
  diaminopimelate aminotransferase = any of Homologues of Aminotransferase (LOC_Os03g09910), Vigun03g121400.v1.2
  Homologues of Aminotransferase (LOC_Os03g09910) = any of Vigun08g095700.v1.2, Vigun06g225300.v1.2
Follows, from another pathway: dihydrodipicolinate reductase

Step 6: diaminopimelate decarboxylase plastidic
Reaction: H+ + meso-diaminopimelate -> CO2 + L-Lys
Takes place in: plastid stroma
Catalyst: Vigun01g159900.v1.2, diaminopimelate decarboxylase activity (EC 4.1.1.20)
Where:
  meso-diaminopimelate = meso-2,6-diaminopimelic acid
  L-Lys = L-lysinium(1+)

Genes (13): Vigun01g159900.v1.2, Vigun01g251100.v1.2, Vigun03g009600.v1.2, Vigun03g121400.v1.2, Vigun03g176400.v1.2, Vigun04g105000.v1.2, Vigun05g079000.v1.2, Vigun06g225300.v1.2, Vigun07g229500.v1.2, Vigun08g003200.v1.2, Vigun08g095700.v1.2, Vigun10g106000.v1.2, Vigun10g113600.v1.2

Name of the pathway: Lysine biosynthesis VI
Plant Reactome R-VUN-1119419; GO: obsolete L-lysine biosynthetic process via diaminopimelate (GO:0009089)

Part of: Amino acid biosynthesis